L-tryptophan biosynthesis in Corynebacterium suranareeae

Class: Amino-acid biosynthesis. Proteins placed by automatic annotation (unreviewed entries).

Sub-pathway: L-tryptophan from chorismate
Step 1 of 5: anthranilate synthase (EC 4.1.3.27). Genes: trpE (N24_3120, A0A169SBL3)
  chorismate + L-glutamine = anthranilate + pyruvate + L-glutamate + H(+) [RHEA:21732]
Step 2 of 5: anthranilate phosphoribosyltransferase (EC 2.4.2.18). Genes: trpD (N24_3122, A0A169SBN3)
  N-(5-phospho-beta-D-ribosyl)anthranilate + diphosphate = 5-phospho-alpha-D-ribose 1-diphosphate + anthranilate [RHEA:11768]
Step 4 of 5: indole-3-glycerol-phosphate synthase (EC 4.1.1.48). Genes: N24_2164 (A0A160PRW8)
  1-(2-carboxyphenylamino)-1-deoxy-D-ribulose 5-phosphate + H(+) = (1S,2R)-1-C-(indol-3-yl)glycerol 3-phosphate + CO2 + H2O [RHEA:23476]
Step 4 of 5: indole-3-glycerol-phosphate synthase (EC 4.1.1.48); phosphoribosylanthranilate isomerase (EC 5.3.1.24). Genes: trpC (N24_3123, A0A169SBP8)
  1-(2-carboxyphenylamino)-1-deoxy-D-ribulose 5-phosphate + H(+) = (1S,2R)-1-C-(indol-3-yl)glycerol 3-phosphate + CO2 + H2O [RHEA:23476]
  N-(5-phospho-beta-D-ribosyl)anthranilate = 1-(2-carboxyphenylamino)-1-deoxy-D-ribulose 5-phosphate [RHEA:21540]
Step 5 of 5: tryptophan synthase (EC 4.2.1.20). Genes: trpA (N24_3125, A0A160PSU4), trpB (N24_3124, A0A161JPS8)
  (1S,2R)-1-C-(indol-3-yl)glycerol 3-phosphate + L-serine = D-glyceraldehyde 3-phosphate + L-tryptophan + H2O [RHEA:10532]
